Pyruvate fermentation to lactate in Gordonia jinghuaiqii

Class: Fermentation. Proteins placed by automatic annotation (unreviewed entries).

Sub-pathway: (S)-lactate from pyruvate
Step 1 of 1: L-lactate dehydrogenase (EC 1.1.1.27). Genes: ldh (H1R19_05075, A0A7D7R3T8)
  (S)-lactate + NAD(+) = pyruvate + NADH + H(+) [RHEA:23444]
